# Solute transport > carrier-mediated transport > APC superfamily > APC family > cationic amino acid transporter (CAT)

Organism: Oryza sativa Japonica Group
Source: MapMan bin assignment (MapMan store resource 541)

Genes assigned to this bin (11):
LOC107275890, LOC4325538, LOC4330195, LOC4333545, LOC4333602, LOC4336552, LOC4341225, LOC4348708, LOC4349818, LOC4352779, LOC4352828

Identifier: 24.2.3.5.2
Parent bin: Solute transport > carrier-mediated transport > APC superfamily > APC family
